Organism: Aliivibrio salmonicida LFI1238. Proteins placed by automatic annotation (unreviewed entries).

Member: 6-carboxytetrahydropterin synthase (EC 4.1.2.50). Genes: VSAL_I1330 (B6EKD1)
  7,8-dihydroneopterin 3'-triphosphate + H2O = 6-carboxy-5,6,7,8-tetrahydropterin + triphosphate + acetaldehyde + 2 H(+) [RHEA:27966]
Member: 7-carboxy-7-deazaguanine synthase (EC 4.3.99.3). Genes: queE (VSAL_II0580, B6ERK1)
  6-carboxy-5,6,7,8-tetrahydropterin + H(+) = 7-carboxy-7-carbaguanine + NH4(+) [RHEA:27974]

Pathway: 7-cyano-7-deazaguanine biosynthesis (purine metabolism) in Aliivibrio salmonicida LFI1238.
